Pathway: Glycine, serine and threonine metabolism - Bifidobacterium adolescentis ATCC 15703
KEGG pathway bad00260
Organism: Bifidobacterium adolescentis ATCC 15703 (Prokaryotes > Bacteria > Actinomycetota > Bifidobacterium)
Genes are placed on KEGG's reference pathway by orthology. The organism may not use every step.
Class: Metabolism > Amino acid metabolism

Threonine biosynthesis, aspartate => homoserine => threonine (module M00018, complete in this genome):
Step 1: L-Aspartate => 4-Phospho-L-aspartate. ATP + L-Aspartate <=> ADP + 4-Phospho-L-aspartate (R00480, EC 2.7.2.4). Catalysed by aspartate kinase: askA (BAD_0139).
Step 2: 4-Phospho-L-aspartate => L-Aspartate 4-semialdehyde. L-Aspartate 4-semialdehyde + Orthophosphate + NADP+ <=> 4-Phospho-L-aspartate + NADPH + H+ (R02291, EC 1.2.1.11). Catalysed by aspartate-semialdehyde dehydrogenase: asd (BAD_0141).
Step 3: L-Aspartate 4-semialdehyde <=> L-Homoserine. L-Homoserine + NAD+ <=> L-Aspartate 4-semialdehyde + NADH + H+ (R01773, EC 1.1.1.3). Catalysed by homoserine dehydrogenase: thrA (BAD_1416). Alternatively: L-Homoserine + NADP+ <=> L-Aspartate 4-semialdehyde + NADPH + H+ (R01775, EC 1.1.1.3). Catalysed by homoserine dehydrogenase: thrA.
Step 4: L-Homoserine => O-Phospho-L-homoserine. ATP + L-Homoserine <=> ADP + O-Phospho-L-homoserine (R01771, EC 2.7.1.39). Catalysed by homoserine kinase: thrB (BAD_1415).
Step 5: O-Phospho-L-homoserine => L-Threonine. O-Phospho-L-homoserine + H2O <=> L-Threonine + Orthophosphate (R01466, EC 4.2.3.1). Catalysed by threonine synthase: thrC (BAD_0903).

Serine biosynthesis, glycerate-3P => serine (module M00020, complete in this genome):
Step 1: 3-Phospho-D-glycerate <=> 3-Phosphonooxypyruvate. 3-Phospho-D-glycerate + NAD+ <=> 3-Phosphonooxypyruvate + NADH + H+ (R01513, EC 1.1.1.95). Catalysed by D-3-phosphoglycerate dehydrogenase / 2-oxoglutarate reductase: serA (BAD_1112).
Step 2: 3-Phosphonooxypyruvate <=> O-Phospho-L-serine. O-Phospho-L-serine + 2-Oxoglutarate <=> 3-Phosphonooxypyruvate + L-Glutamate (R04173, EC 2.6.1.52). Catalysed by phosphoserine aminotransferase: serC (BAD_0383).
Step 3: O-Phospho-L-serine => L-Serine. O-Phospho-L-serine + H2O <=> L-Serine + Orthophosphate (R00582, EC 3.1.3.3). Catalysed by phosphoserine phosphatase: serB (BAD_0545).

Further reactions:
- Glycine <=> L-Serine. 5,10-Methylenetetrahydrofolate + Glycine + H2O <=> Tetrahydrofolate + L-Serine (R00945, EC 2.1.2.1). Catalysed by glycine hydroxymethyltransferase: glyA (BAD_0902).
- L-Serine => Pyruvate. L-Serine <=> Pyruvate + Ammonia (R00220, EC 4.3.1.17, 4.3.1.19). Catalysed by L-serine dehydratase: sdaA (BAD_0650); threonine dehydratase: tdcB (BAD_1570).
- L-Serine + L-Homocysteine => L-Cystathionine. L-Serine + L-Homocysteine <=> L-Cystathionine + H2O (R01290, EC 4.2.1.22). Catalysed by cystathionine beta-synthase: cbsSV (BAD_0490).
- Dihydrolipoylprotein => Lipoylprotein. Dihydrolipoylprotein + NAD+ <=> Lipoylprotein + NADH + H+ (R03815, EC 1.8.1.4). Catalysed by dihydrolipoyl dehydrogenase: pdhD (BAD_0945).
- L-Threonine <=> Glycine. L-Threonine <=> Glycine + Acetaldehyde (R00751, EC 4.1.2.48). Catalysed by threonine aldolase: tal (BAD_0527).
- Glycine <=> L-Allothreonine. L-Allothreonine <=> Glycine + Acetaldehyde (R06171, EC 4.1.2.48). Catalysed by threonine aldolase: tal.
- L-Threonine => 2-Oxobutanoate. L-Threonine <=> 2-Oxobutanoate + Ammonia (R00996, EC 4.3.1.19). Catalysed by threonine dehydratase: tdcB.
- L-Serine => L-Cysteine. L-Serine + Hydrogen sulfide <=> L-Cysteine + H2O (R00891, EC 4.2.1.22). Catalysed by cystathionine beta-synthase: cbsSV.
- L-Serine => L-Tryptophan. L-Serine + Indoleglycerol phosphate <=> L-Tryptophan + D-Glyceraldehyde 3-phosphate + H2O (R02722, EC 4.2.1.20). Catalysed by tryptophan synthase alpha chain: trpA (BAD_0791); tryptophan synthase beta chain: trpBC (BAD_0790).
- D-Glycerate => 2-Phospho-D-glycerate. D-Glycerate + ATP <=> 2-Phospho-D-glycerate + ADP (R08572, EC 2.7.1.165). Catalysed by glycerate 2-kinase: glxK (BAD_1196).
- 2-Phospho-D-glycerate <=> 3-Phospho-D-glycerate (R01518, EC 5.4.2.11). Catalysed by 2,3-bisphosphoglycerate-dependent phosphoglycerate mutase: gpm (BAD_0378), BAD_0867.

Other genes on the map:
- gcvH (BAD_1344): glycine cleavage system H protein [K02437]

Modules complete in this genome:
- Serine biosynthesis, glycerate-3P => serine (M00020)
- Threonine biosynthesis, aspartate => homoserine => threonine (M00018)
